Organism: Tritonibacter horizontis. Proteins placed by automatic annotation (unreviewed entries).

Member: glycerol-3-phosphate dehydrogenase [NAD(P)(+)] (EC 1.1.1.94); glycerol-3-phosphate dehydrogenase (NAD(+)) (EC 1.1.1.8). Genes: gpsA (TRIHO_01190, A0A132C2A1)
  sn-glycerol 3-phosphate + NAD(+) = dihydroxyacetone phosphate + NADH + H(+) [RHEA:11092]
  sn-glycerol 3-phosphate + NADP(+) = dihydroxyacetone phosphate + NADPH + H(+) [RHEA:11096]

Pathway: glycerophospholipid metabolism (membrane lipid metabolism) in Tritonibacter horizontis.
